One subsystem of Path2Models BMID000000141944, a genome-scale metabolic model of Magnaporthe oryzae (strain 70-15 / ATCC MYA-4617 / FGSC 8958): 10 reactions and 10 genes.
The model assigns no subsystems; reactions are grouped by the KEGG pathway of their KEGG reaction, so a group may be only a fragment of its pathway. Arrows are two-way because the pipeline did not curate directions.

reaction | equation | compartment | EC | gene rule | PMID
D-Ribulose-5-phosphate 3-epimerase | D-xylulose 5-phosphate(2-) ⇌ D-ribulose 5-phosphate(2-) | intracellular | 5.1.3.1 | MGG_00534 | -
ATP:D-xylulose 5-phosphotransferase | H(+) + D-xylulose 5-phosphate(2-) + ADP ⇌ ATP + D-Xylulose | intracellular | 2.7.1.17 | MGG_12860 | -
UTP:alpha-D-glucose-1-phosphate uridylyltransferase | H(+) + diphosphate(3-) + UDP-D-glucose(2-) ⇌ H(+) + UTP (3-) + alpha-D-glucose 1-phosphate(2-) | intracellular | 2.7.7.9 | MGG_01631 | -
Pectin pectylhydrolase | H2O + a pectin ⇌ methanol + Pectate | intracellular | 3.1.1.11 | MGG_00618 | -
Poly(1,4-alpha-D-galacturonate) galacturonohydrolase | H2O + Pectate ⇌ alpha-D-galacturonate + Pectate | intracellular | 3.2.1.15, 3.2.1.67 | MGG_08938 or MGG_08752 | -
Poly(1,4-alpha-D-galacturonate) glycanohydrolase | H2O + Pectate ⇌ alpha-D,alpha-D-digalacturonate + Pectate | intracellular | 3.2.1.15 | MGG_08938 | -
R07413 | H2O + alpha-D,alpha-D-digalacturonate ⇌ 2 alpha-D-galacturonate | intracellular | 3.2.1.67 | MGG_08752 | -
(1->4)-alpha-D-galacturonan reducing-end-disaccharide-lyase | 4-(4-deoxy-alpha-D-gluc-4-enuronosyl)-D-galacturonate + Pectate ⇌ Pectate | intracellular | 4.2.2.2, 4.2.2.9 | MGG_04348 | -
2-Dehydro-3-deoxy-D-gluconate:NAD+ 5-oxidoreductase | H(+) + NADH(2-) + 3-deoxy-D-glycero-hexo-2,5-diulosonate ⇌ 2-dehydro-3-deoxy-D-gluconate + NAD(+) | intracellular | 1.1.1.125, 1.1.1.127 | MGG_02914 | -
2,5-dioxopentanoate:NADP+ 5-oxidoreductase | H2O + NADP(+) + 2,5-dioxopentanoate ⇌ 2 H(+) + 2-oxoglutarate + NADPH | intracellular | 1.2.1.-, 1.2.1.26, 1.2.1.3 | MGG_00719 or MGG_03900 | -

Subsystem: Pentose and glucuronate interconversions